L-lysine degradation via saccharopine pathway in Geofilum rubicundum JCM 15548

Class: Amino-acid degradation. Proteins placed by automatic annotation (unreviewed entries).

Sub-pathway: glutaryl-CoA from L-lysine
Step 6 of 6: dihydrolipoyllysine-residue succinyltransferase (EC 2.3.1.61). Genes: JCM15548_13585 (A0A0E9M108)
  N(6)-[(R)-dihydrolipoyl]-L-lysyl-[protein] + succinyl-CoA = N(6)-[(R)-S(8)-succinyldihydrolipoyl]-L-lysyl-[protein] + CoA [RHEA:15213]
